Protoporphyrin-IX biosynthesis in Hortaea werneckii EXF-2000

Class: Porphyrin-containing compound metabolism. Proteins placed by automatic annotation (unreviewed entries).

Sub-pathway: 5-aminolevulinate from glycine
Step 1 of 1: 5-aminolevulinate synthase (EC 2.3.1.37). Genes: BTJ68_11265 (A0A1Z5SXI4), BTJ68_02777 (A0A1Z5TNG8)
  succinyl-CoA + glycine + H(+) = 5-aminolevulinate + CO2 + CoA [RHEA:12921]

Sub-pathway: coproporphyrinogen-III from 5-aminolevulinate
Step 1 of 4: porphobilinogen synthase (EC 4.2.1.24). Genes: BTJ68_13140 (A0A1Z5SR53), BTJ68_08445 (A0A1Z5T774)
  2 5-aminolevulinate = porphobilinogen + 2 H2O + H(+) [RHEA:24064]
Step 2 of 4: hydroxymethylbilane synthase (EC 2.5.1.61). Genes: BTJ68_12688 (A0A1Z5SUU3), BTJ68_12357 (A0A1Z5SW09)
  4 porphobilinogen + H2O = hydroxymethylbilane + 4 NH4(+) [RHEA:13185]
Step 4 of 4: uroporphyrinogen decarboxylase (EC 4.1.1.37). Genes: BTJ68_09880 (A0A1Z5T1Z0), BTJ68_06209 (A0A1Z5T840)
  uroporphyrinogen III + 4 H(+) = coproporphyrinogen III + 4 CO2 [RHEA:19865]
  uroporphyrinogen I + 4 H(+) = coproporphyrinogen I + 4 CO2 [RHEA:31239]

Sub-pathway: protoporphyrin-IX from protoporphyrinogen-IX
Step 1 of 1: protoporphyrinogen oxidase (EC 1.3.3.4). Genes: BTJ68_14856 (A0A1Z5SPJ4), BTJ68_00325 (A0A1Z5TUK9)
  protoporphyrinogen IX + 3 O2 = protoporphyrin IX + 3 H2O2 [RHEA:25576]

Not placed at a step:
Other members. Genes: BTJ68_12229 (A0A1Z5SVC1), BTJ68_11430 (A0A1Z5SWS8), BTJ68_00361 (A0A1Z5TUP5)
